Vesicle trafficking > post-Golgi trafficking > vesicle tethering > TRAPP-III-complex-specific components
Cucumis sativus L., MapMan bin assignment (PLAZA 5.0)

Identifier: 22.3.4.7
Parent bin: Vesicle trafficking > post-Golgi trafficking > vesicle tethering
Child terms with annotated genes: Vesicle trafficking > post-Golgi trafficking > vesicle tethering > TRAPP-III-complex-specific components > component TRAPPC8/TRS85 (1); Vesicle trafficking > post-Golgi trafficking > vesicle tethering > TRAPP-III-complex-specific components > component TRAPPC11 (1); Vesicle trafficking > post-Golgi trafficking > vesicle tethering > TRAPP-III-complex-specific components > component TRAPPC12 (1)

Vesicle trafficking > post-Golgi trafficking > vesicle tethering > TRAPP-III-complex-specific components > component TRAPPC8/TRS85 (1):
- CsaV3_3G038050

Vesicle trafficking > post-Golgi trafficking > vesicle tethering > TRAPP-III-complex-specific components > component TRAPPC11 (1):
CsaV3_6G047940

Vesicle trafficking > post-Golgi trafficking > vesicle tethering > TRAPP-III-complex-specific components > component TRAPPC12 (1):
CsaV3_6G045650
